Organism: Saccharothrix texasensis. Proteins placed by automatic annotation (unreviewed entries).

Sub-pathway: UDP-N-acetyl-alpha-D-glucosamine from N-acetyl-alpha-D-glucosamine 1-phosphate
Step 1 of 1: UDP-N-acetylglucosamine diphosphorylase (EC 2.7.7.23); glucosamine-1-phosphate N-acetyltransferase (EC 2.3.1.157). Genes: glmU (EDD40_3914, A0A3N1H810)
  N-acetyl-alpha-D-glucosamine 1-phosphate + UTP + H(+) = UDP-N-acetyl-alpha-D-glucosamine + diphosphate [RHEA:13509]
  alpha-D-glucosamine 1-phosphate + acetyl-CoA = N-acetyl-alpha-D-glucosamine 1-phosphate + CoA + H(+) [RHEA:13725]

Pathway: UDP-N-acetyl-alpha-D-glucosamine biosynthesis (nucleotide-sugar biosynthesis) in Saccharothrix texasensis.
